Protein homeostasis > ubiquitin-proteasome system > N-degron pathways > Pro/N-degron pathway > GID ubiquitination complex > component GID7
Glycine max, MapMan bin assignment (MapMan store resource 533)

Identifier: 19.2.1.3.1.7
Parent bin: Protein homeostasis > ubiquitin-proteasome system > N-degron pathways > Pro/N-degron pathway > GID ubiquitination complex

Genes assigned to this bin (7):
glyma.03g169100 LOC100780502 LOC100781300 LOC100794027 LOC100802844 LOC100813925 LOC100818922
